Wybutosine-tRNA(Phe) biosynthesis in Rhinopomastus cyanomelas

Class: tRNA modification. Proteins placed by automatic annotation (unreviewed entries).

Member: tRNA 4-demethylwyosine synthase (AdoMet-dependent) (EC 4.1.3.44). Genes: Tyw1 (RHICYA_R02001, A0A7L1NF71)
  N(1)-methylguanosine(37) in tRNA(Phe) + pyruvate + S-adenosyl-L-methionine = 4-demethylwyosine(37) in tRNA(Phe) + 5'-deoxyadenosine + L-methionine + CO2 + H2O [RHEA:36347]
Member: tRNA(Phe) 7-[(3-amino-3-carboxypropyl)-4-demethylwyosine(37)-N(4)]-methyltransferase (EC 2.1.1.282). Genes: Tyw3_0 (RHICYA_R05752, A0A7L1N9F2), Tyw3_1 (RHICYA_R16005, A0A7L1NIG5)
  4-demethyl-7-[(3S)-3-amino-3-carboxypropyl]wyosine(37) in tRNA(Phe) + S-adenosyl-L-methionine = 7-[(3S)-3-amino-3-carboxypropyl]wyosine(37) in tRNA(Phe) + S-adenosyl-L-homocysteine + H(+) [RHEA:36635]
Member: tRNA(Phe) [7-(3-amino-3-carboxypropyl)wyosine(37)-O]-methyltransferase (EC 2.1.1.290); tRNA(Phe) {7-[3-amino-3-(methoxycarbonyl)propyl]wyosine(37)-N}-methoxycarbonyltransferase (EC 2.3.1.231). Genes: Lcmt2 (RHICYA_R06786, A0A7L1N8Z6)
  7-[(3S)-3-amino-3-carboxypropyl]wyosine(37) in tRNA(Phe) + S-adenosyl-L-methionine = 7-[(3S)-(3-amino-3-methoxycarbonyl)propyl]wyosine(37) in tRNA(Phe) + S-adenosyl-L-homocysteine [RHEA:36903]
  7-[(3S)-(3-amino-3-methoxycarbonyl)propyl]wyosine(37) in tRNA(Phe) + S-adenosyl-L-methionine + CO2 = wybutosine(37) in tRNA(Phe) + S-adenosyl-L-homocysteine + 2 H(+) [RHEA:37119]
